Malonyl-CoA biosynthesis in Halarcobacter anaerophilus

Class: Lipid metabolism. Proteins placed by automatic annotation (unreviewed entries).

Sub-pathway: malonyl-CoA from acetyl-CoA
Step 1 of 1: biotin carboxylase (EC 6.3.4.14). Genes: accC (CRV06_03480, A0A4Q0Y457)
  N(6)-biotinyl-L-lysyl-[protein] + hydrogencarbonate + ATP = N(6)-carboxybiotinyl-L-lysyl-[protein] + ADP + phosphate + H(+) [RHEA:13501]
Step 1 of 1: acetyl-CoA carboxytransferase (EC 2.1.3.15). Genes: accA (CRV06_12360, A0A4Q0XW02), accD (CRV06_10040, A0A4Q0Y2K4)
  N(6)-carboxybiotinyl-L-lysyl-[protein] + acetyl-CoA = N(6)-biotinyl-L-lysyl-[protein] + malonyl-CoA [RHEA:54728]
